Organism: Cardamine hirsuta
Source: MapMan bin assignment (PLAZA 5.0)

Acyl-CoA:diacylglycerol acyltransferase activities (4):
CARHR037910, CARHR041400, CARHR109890, CARHR161100

Phospholipid:diacylglycerol acyltransferase activities (2):
CARHR151210, CARHR199800

MapMan bin: Lipid metabolism > glycerolipid biosynthesis > triacylglycerol
Identifier: 5.2.3
Parent bin: Lipid metabolism > glycerolipid biosynthesis
Child terms with annotated genes: Lipid metabolism > glycerolipid biosynthesis > triacylglycerol > acyl-CoA:diacylglycerol acyltransferase activities (4); Lipid metabolism > glycerolipid biosynthesis > triacylglycerol > phospholipid:diacylglycerol acyltransferase activities (2)
